Protein glycosylation in Thermocatellispora tengchongensis

Class: Protein modification. Proteins placed by automatic annotation (unreviewed entries).

Other members. Genes: HNP84_003891 (A0A840PDP5)
